Pantothenate/CoA biosynthesis in Casimicrobium huifangae SJ-1

Genome GCF_009746125.1 (Betaproteobacteria); 6 of 13 orthologous groups present.

- PanB, Ketopantoate hydroxymethyltransferase (COG0413; EC 2.1.2.11): FKL89_RS17015 (WP_156863927.1, 279 aa)
  (6R)-5,10-methylene-5,6,7,8-tetrahydrofolate + 3-methyl-2-oxobutanoate + H2O = 2-dehydropantoate + (6S)-5,6,7,8-tetrahydrofolate
- PanE, Ketopantoate reductase (COG1893; EC 1.1.1.169): FKL89_RS17215 (WP_156863965.1, 335 aa)
  (R)-pantoate + NADP(+) = 2-dehydropantoate + NADPH + H(+)
- PanC, Pantothenate synthetase (pantoate--beta-alanine ligase, AMP-forming) (COG0414; EC 6.3.2.1): FKL89_RS18375 (WP_156864174.1, 276 aa)
  (R)-pantoate + beta-alanine + ATP = (R)-pantothenate + AMP + diphosphate + H(+)
- CoaBC, Phosphopantothenoylcysteine synthetase (COG0452; EC 4.1.1.36;EC 6.3.2.5): FKL89_RS03940 (WP_156861528.1, 421 aa)
  N-[(R)-4-phosphopantothenoyl]-L-cysteine + H(+) = (R)-4'-phosphopantetheine + CO2; (R)-4'-phosphopantothenate + L-cysteine + CTP = N-[(R)-4-phosphopantothenoyl]-L-cysteine + CMP + diphosphate + H(+)
- CoaD, Phosphopantetheine adenylyltransferase (COG0669; EC 2.7.7.3): FKL89_RS18235 (WP_156864149.1, 165 aa)
  (R)-4'-phosphopantetheine + ATP + H(+) = 3'-dephospho-CoA + diphosphate
- CoaE, Dephospho-CoA kinase (COG0237; EC 2.7.1.24): FKL89_RS04525 (WP_156861644.1, 219 aa)
  3'-dephospho-CoA + ATP = ADP + CoA + H(+)
Not found in this genome: PanD (COG0853), GadA (COG0076), aPPS (COG1701), CoaA (COG1072), PanK (COG5146), PoK (COG1829), CAB4 (COG1019)
